Organism: Agreia COWG, genome GCF_904528075.1 (Actinomycetota); 1 of 7 orthologous groups of one pathway present.

- DotG, Type IVB secretion/DNA transfer system protein DotG/IcmE, contains pentapeptide repeats (COG1357): AGREI_RS01100 (WP_202565728.1, 220 aa), AGREI_RS09920 (WP_202563410.1, 257 aa), AGREI_RS15540 (WP_202565273.1, 288 aa)
Not found in this genome: DotC (COG6034), DotD (COG6035), DotE (COG6036), DotF (COG6037), DotH (COG6038), DotN (COG6039)

Pathway or system: Type IVB secretion/DNA transfer system.
